A KEGG organism pathway
Organism: Bombus terrestris (buff-tailed bumblebee) (Eukaryotes > Animals > Insects > Hymenoptera)
Genes are placed on KEGG's reference pathway by orthology. The organism may not use every step.

Interactions and regulation (reference wiring, genes placed by orthology)
* Key: -> activation, -| inhibition, => induced expression, =| repressed expression, --- binding, -+- dissociation, ..> indirect effect, -/- lost interaction, ... state change.
* Fadd -> Dredd
* Dredd -> 100646875 [CASP7]/100645000 [CASP7]
* HtrA2 -| Diap2/Det
* Diap2/Det -| 100646875 [CASP7]/100645000 [CASP7]
* Septin4 -| Diap2/Det
* CytC/100648127 [CYC] -> Dark
* wgn -> bsk (indirect effect)
* bsk -> Dark (indirect effect)
* Dark -> Dronc
* Dronc -> 100646875 [CASP7]/100645000 [CASP7]
* 100648118 [BUFFY] -| Dark (indirect effect)
* 100647488 [BIRC7_8] group (100647488 [BIRC7_8], 100650673 [BIRC7_8], 105667019 [BIRC7_8], 100647685 [BIRC7_8], 100652265 [BIRC7_8]) -| 100646875 [CASP7]/100645000 [CASP7]
* 100647488 [BIRC7_8] group -| Dronc (ubiquitination)

Genes
* Fadd (100648684): fas-associated death domain protein [K02373]
* Dredd (100652115): caspase-8 isoform X1 [K04398; EC 3.4.22.61]
* 100646875: caspase-like [K04397; EC 3.4.22.60]
* 100645000: LOW QUALITY PROTEIN: caspase-1 [K04397; EC 3.4.22.60]
* 100649633: uncharacterized protein LOC100649633 [K04570]
* CytC (100648549): cytochrome c [K08738]
* 100648127: cytochrome c iso-1/iso-2-like [K08738]
* Dark (100651239): apoptotic protease-activating factor 1 [K02084]
* HtrA2 (100651265): LOW QUALITY PROTEIN: serine protease HTRA2, mitochondrial [K08669; EC 3.4.21.108]
* Septin4 (100651025): septin-2 isoform X2 [K16943]
* Diap2 (100647366): baculoviral IAP repeat-containing protein 7 isoform X3 [K16060]
* Det (100647478): baculoviral IAP repeat-containing protein 5 [K08731]
* wgn (100651623): tumor necrosis factor receptor superfamily member wengen isoform X1 [K16679]
* bsk (100631091): stress-activated protein kinase JNK isoform X3 [K04440; EC 2.7.11.24]
* Dronc (100652135): caspase-6 [K20009; EC 3.4.22.-]
* 100648118: bcl-2-related ovarian killer protein isoform X3 [K20017]
* 100647488: death-associated inhibitor of apoptosis 1 [K16061]
* 100650673: death-associated inhibitor of apoptosis 2 isoform X1 [K16061]
* 105667019: death-associated inhibitor of apoptosis 1-like [K16061]
* 100647685: death-associated inhibitor of apoptosis 2 isoform X1 [K16061]
* 100652265: baculoviral IAP repeat-containing protein 7-B [K16061]
* Atg6 (100647728): beclin-1-like protein isoform X1 [K08334]
* Bruce (100648203): baculoviral IAP repeat-containing protein 6 isoform X2 [K10586; EC 2.3.2.23]

Name of this pathway: Apoptosis - multiple species - Bombus terrestris (buff-tailed bumblebee)
KEGG pathway bter04215
Class: Cellular Processes > Cell growth and death

Apoptosis is an evolutionarily conserved process used by multicellular organisms to developmentally regulate cell number or to eliminate cells that are potentially detrimental to the organism. The major players are caspases, caspase inhibitors, members of the Bcl-2 family of pro- and anti-apoptotic proteins and adaptors of the Ced-4/APAF-1 type. Mammals, by comparison with Caenorhabditis and Drosophila, exhibit highly complex extrinsic and intrinsic pathways for apoptosis induction. However, recent analyses of whole genome sequences from cnidarians (e.g. Hydra) suggest that the caspase and Bcl-2 families were already highly complex in cnidarians and that Caenorhabditis and Drosophila lost many of the genes involved in apoptosis.
